Protein biosynthesis > ribosome biogenesis > rRNA biosynthesis > post-transcriptional rRNA modification > pseudouridylation > rRNA pseudouridine synthase (RsuA)
Dioscorea dumetorum, MapMan bin assignment (PLAZA 5.0)

Identifier: 17.1.1.2.2.2
Parent bin: Protein biosynthesis > ribosome biogenesis > rRNA biosynthesis > post-transcriptional rRNA modification > pseudouridylation

Genes assigned to this bin (2):
- DDU382G0014
- DDU407G0698
